Aminoacyl-tRNA biosynthesis in Neurospora crassa (strain ATCC 24698 / 74-OR23-1A / CBS 708.71 / DSM 1257 / FGSC 987)
Subsystem of Path2Models BMID000000140971, a genome-scale metabolic model of Neurospora crassa (strain ATCC 24698 / 74-OR23-1A / CBS 708.71 / DSM 1257 / FGSC 987). It holds 24 reactions and 37 genes.
The model assigns no subsystems; reactions are grouped by the KEGG pathway of their KEGG reaction, so a group may be only a fragment of its pathway. Arrows are two-way because the pipeline did not curate directions.

- (6S)-5,6,7,8-tetrahydrofolate + N-formylmethionyl-tRNA(fMet) <-> 10-formyltetrahydrofolate(2-) + Met-tRNA(Met) in the intracellular. 10-Formyltetrahydrofolate:L-methionyl-tRNA N-formyltransferase (EC 2.1.2.9), encoded by NCU04313.
- H(+) + diphosphate(3-) + AMP + Met-tRNA(Met) <-> ATP + L-methionine zwitterion + tRNA(Met) in the intracellular. L-Methionine:tRNAMet ligase (AMP-forming) (EC 6.1.1.10), encoded by NCU03759 or NCU07451.
- H(+) + ATP + L-cysteine zwitterion + tRNA(Cys) <-> diphosphate(3-) + AMP + L-cysteinyl-tRNA(Cys) in the intracellular. L-Cysteine:tRNA(Cys) ligase (AMP-forming) (EC 6.1.1.16), encoded by NCU05642.
- ATP + L-glutamate + tRNA(Glu) <-> diphosphate(3-) + AMP + L-glutamyl-tRNA(Glu) in the intracellular. L-glutamate:tRNA(Glu) ligase (AMP-forming) (EC 6.1.1.17, 6.1.1.24), encoded by NCU08894.
- H2O + ATP + L-glutamine zwitterion + L-glutamyl-tRNA(Glu) <-> 2 H(+) + ADP + L-glutamate + Gln-tRNA(Gln) + phosphate in the intracellular. Glu-tRNA(Gln):L-glutamine amido-ligase(ADP-forming) (EC 6.3.5.7), encoded by NCU00660 or NCU09025.
- H(+) + diphosphate(3-) + AMP + Gln-tRNA(Gln) <-> ATP + L-glutamine zwitterion + tRNA(Gln) in the intracellular. L-Glutamine:tRNA(Gln) ligase (AMP-forming) (EC 6.1.1.18), encoded by NCU07926.
- H2O + ATP + L-glutamine zwitterion + L-aspartyl-tRNA(Asn) <-> 2 H(+) + ADP + L-glutamate + Asn-tRNA(Asn) + phosphate in the intracellular. Asp-tRNA(Asn):L-glutamine amido-ligase (ADP-forming) (EC 6.3.5.6), encoded by NCU00660 or NCU09025.
- H(+) + diphosphate(3-) + AMP + Asn-tRNA(Asn) <-> L-asparagine zwitterion + ATP + tRNA(Asn) in the intracellular. L-Asparagine:tRNA(Asn) ligase (AMP-forming) (EC 6.1.1.22), encoded by NCU06457 or NCU06866.
- H(+) + diphosphate(3-) + AMP + L-isoleucyl-tRNA(Ile) <-> L-isoleucine zwitterion + ATP + tRNA(Ile) in the intracellular. L-Isoleucine:tRNA(Ile) ligase (AMP-forming) (EC 6.1.1.5), encoded by NCU00920 or NCU03575.
- H(+) + diphosphate(3-) + AMP + L-histidyl-tRNA(His) <-> L-histidine zwitterion + ATP + tRNA(His) in the intracellular. L-Histidine:tRNA(His) ligase (AMP-forming) (EC 6.1.1.21), encoded by NCU06914.
- H(+) + diphosphate(3-) + AMP + L-phenylalanyl-tRNA(Phe) <-> ATP + tRNA(Phe) + L-phenylalanine in the intracellular. L-Phenylalanine:tRNA(Ala) ligase (AMP-forming) (EC 6.1.1.20), encoded by NCU01512 or NCU05095 or NCU08888.
- 2 H(+) + diphosphate(3-) + AMP + Arg-tRNA(Arg) <-> ATP + L-argininium(1+) + tRNA(Arg) in the intracellular. L-Arginine:tRNA(Arg) ligase (AMP-forming) (EC 6.1.1.19), encoded by NCU08195.
- H(+) + diphosphate(3-) + AMP + glycyl-tRNA(Gly) <-> glycine + ATP + tRNA(Gly) in the intracellular. glycine:tRNA(Gly) ligase (AMP-forming) (EC 6.1.1.14), encoded by NCU00405.
- ATP + L-aspartate(1-) + tRNA(Asp) <-> diphosphate(3-) + AMP + L-aspartyl-tRNA(Asn) in the intracellular. L-Aspartate:tRNA(Asp) ligase (AMP-forming) (EC 6.1.1.12, 6.1.1.23), encoded by NCU00915 or NCU02585 or NCU07082.
- H(+) + diphosphate(3-) + AMP + L-seryl-tRNA(Ser) <-> ATP + L-serine + tRNA(Ser) in the intracellular. L-Serine:tRNA(Ser) ligase (AMP-forming) (EC 6.1.1.11), encoded by NCU01443 or NCU09594.
- H(+) + ATP + L-serine + tRNA(Sec) <-> diphosphate(3-) + AMP + L-seryl-tRNA(Sec) in the intracellular. L-serine:tRNASec ligase (AMP-forming) (EC 6.1.1.11), encoded by NCU01443 or NCU09594.
- H(+) + diphosphate(3-) + AMP + L-valyl-tRNA(Val) <-> L-valine zwitterion + ATP + tRNA(Val) in the intracellular. L-Valine:tRNAVal ligase (AMP-forming) (EC 6.1.1.9), encoded by cyt-20.
- H(+) + diphosphate(3-) + AMP + Ala-tRNA(Ala) <-> ATP + L-alanine zwitterion + tRNA(Ala) in the intracellular. L-Alanine:tRNA(Ala) ligase (AMP-forming) (EC 6.1.1.7), encoded by NCU02566.
- H(+) + ATP + L-lysinium(1+) + MNXM95609 <-> diphosphate(3-) + AMP + L-lysyl-tRNA(Lys) in the intracellular. L-Lysine:tRNALys ligase (AMP-forming) (EC 6.1.1.6), encoded by NCU00931 or NCU04020.
- H(+) + diphosphate(3-) + AMP + Leu-tRNA(Leu) <-> L-leucine zwitterion + ATP + tRNA(Leu) in the intracellular. L-Leucine:tRNA(Leu) ligase (AMP-forming) (EC 6.1.1.4), encoded by leu-5 or leu-6.
- H(+) + diphosphate(3-) + AMP + L-threonyl-tRNA(Thr) <-> L-threonine zwitterion + ATP + tRNA(Thr) in the intracellular. L-Threonine:tRNA(Thr) ligase (AMP-forming) (EC 6.1.1.3), encoded by NCU02380 or NCU03129.
- H(+) + diphosphate(3-) + AMP + L-tryptophyl-tRNA(Trp) <-> ATP + tRNA(Trp) + L-tryptophan zwitterion in the intracellular. L-Tryptophan -tRNA(Trp) ligase (AMP-forming) (EC 6.1.1.2), encoded by NCU00113 or trp-5.
- H(+) + diphosphate(3-) + AMP + L-tyrosyl-tRNA(Tyr) <-> ATP + L-tyrosine zwitterion + tRNA(Tyr) in the intracellular. L-Tyrosine:tRNA(Tyr) ligase (AMP-forming) (EC 6.1.1.1), encoded by cyt-18 or NCU07755.
- H(+) + diphosphate(3-) + AMP + L-prolyl-tRNA(Pro) <-> L-proline + ATP + tRNA(Pro) in the intracellular. L-proline:tRNA(Pro) ligase (AMP-forming) (EC 6.1.1.15), encoded by NCU04449 or NCU09892.